Pathway: Propanoate metabolism - Polynucleobacter paludilacus
KEGG pathway ppal00640
Organism: Polynucleobacter paludilacus (Prokaryotes > Bacteria > Betaproteobacteria > Polynucleobacter)
Genes are placed on KEGG's reference pathway by orthology. The organism may not use every step.
Class: Metabolism > Carbohydrate metabolism

## Propanoyl-CoA metabolism, propanoyl-CoA => succinyl-CoA (module M00741, partly present)
(1) Propanoyl-CoA => (S)-Methylmalonyl-CoA. ATP + Propanoyl-CoA + HCO3- <=> ADP + Orthophosphate + (S)-Methylmalonyl-CoA (R01859, EC 6.4.1.3). Catalysed by propionyl-CoA carboxylase alpha subunit: accC (AOC06_04710); propionyl-CoA carboxylase beta subunit: AOC06_04715.
(2) (S)-Methylmalonyl-CoA <=> (R)-Methylmalonyl-CoA. Reaction R02765. No gene is listed for this step.
(3) (R)-Methylmalonyl-CoA <=> Succinyl-CoA (R00833, EC 5.4.99.2). Catalysed by methylmalonyl-CoA mutase: scpA (AOC06_04725).

## Further reactions
- Propenoyl-CoA <=> 3-Hydroxypropionyl-CoA. 3-Hydroxypropionyl-CoA <=> Propenoyl-CoA + H2O (R03045, EC 4.2.1.17). Catalysed by enoyl-CoA hydratase: AOC06_00800.
- 3-Oxopropanoate => Acetyl-CoA. 3-Oxopropanoate + CoA + NAD+ <=> Acetyl-CoA + CO2 + NADH + H+ (R00705, EC 1.2.1.18, 1.2.1.27). Catalysed by malonate-semialdehyde dehydrogenase (acetylating) / methylmalonate-semialdehyde dehydrogenase: AOC06_05450.
- 3-Oxopropanoate => Acetyl-CoA. 3-Oxopropanoate + CoA + NADP+ <=> Acetyl-CoA + CO2 + NADPH + H+ (R00706, EC 1.2.1.18). Catalysed by malonate-semialdehyde dehydrogenase (acetylating) / methylmalonate-semialdehyde dehydrogenase: AOC06_05450.
- (Z)-But-2-ene-1,2,3-tricarboxylate <=> (2S,3R)-3-Hydroxybutane-1,2,3-tricarboxylate. (2S,3R)-3-Hydroxybutane-1,2,3-tricarboxylate <=> (Z)-But-2-ene-1,2,3-tricarboxylate + H2O (R04425, EC 4.2.1.99). Catalysed by aconitate hydratase 2 / 2-methylisocitrate dehydratase: AOC06_04570.
- Propanoyl-CoA <=> Propionyladenylate. Propionyladenylate + CoA <=> AMP + Propanoyl-CoA (R00926, EC 6.2.1.1, 6.2.1.17). Catalysed by acetyl-CoA synthetase: acs (AOC06_05815); propionyl-CoA synthetase: AOC06_05395.
- Propionyladenylate <=> Propanoate. ATP + Propanoate <=> Diphosphate + Propionyladenylate (R01354, EC 6.2.1.1, 6.2.1.17). Catalysed by acetyl-CoA synthetase: acs; propionyl-CoA synthetase: AOC06_05395.
- Enzyme N6-(dihydrolipoyl)lysine => Enzyme N6-(lipoyl)lysine. Enzyme N6-(dihydrolipoyl)lysine + NAD+ <=> Enzyme N6-(lipoyl)lysine + NADH + H+ (R07618, EC 1.8.1.4). Catalysed by dihydrolipoyl dehydrogenase: lpdA (AOC06_03795), lpdA (AOC06_04970).
- Propenoyl-CoA => Propanoyl-CoA. Propanoyl-CoA + NADP+ <=> Propenoyl-CoA + NADPH + H+ (R00919, EC 1.3.1.-). Catalysed by acrylyl-CoA reductase (NADPH): AOC06_08300.
- Acetyl-CoA => Malonyl-CoA. ATP + Acetyl-CoA + HCO3- <=> ADP + Orthophosphate + Malonyl-CoA (R00742, EC 6.4.1.2). Catalysed by acetyl-CoA carboxylase, biotin carboxylase subunit: accC (AOC06_01095); acetyl-CoA carboxylase carboxyl transferase subunit alpha: AOC06_04880; acetyl-CoA carboxylase carboxyl transferase subunit beta: AOC06_04295; acetyl-CoA carboxylase biotin carboxyl carrier protein: AOC06_01100.
- Malonyl-CoA => Acetyl-CoA. Malonyl-CoA <=> Acetyl-CoA + CO2 (R00233, EC 4.1.1.9). Catalysed by malonyl-CoA decarboxylase: AOC06_02375.
- (S)-Methylmalonate semialdehyde => Propanoyl-CoA. (S)-Methylmalonate semialdehyde + CoA + NAD+ <=> Propanoyl-CoA + CO2 + NADH + H+ (R00935, EC 1.2.1.27). Catalysed by malonate-semialdehyde dehydrogenase (acetylating) / methylmalonate-semialdehyde dehydrogenase: AOC06_05450.
- Succinate <=> Succinyl-CoA. ATP + Succinate + CoA <=> ADP + Orthophosphate + Succinyl-CoA (R00405, EC 6.2.1.5). Catalysed by succinyl-CoA synthetase alpha subunit: sucD (AOC06_07580); succinyl-CoA synthetase beta subunit: sucC (AOC06_07585).
